Organism: Digitaria exilis
Source: MapMan bin assignment (PLAZA 5.0)

Genes assigned to this bin (7):
Dexi8A01G0000050, Dexi8B01G0000070, Dexi7A01G0002410, Dexi3B01G0000060, Dexi7A01G0002420, Dexi3A01G0000120, Dexi7B01G0003410

MapMan bin: External stimuli response > light > UV-A/blue light > phototropin-mediated photoperception > phototropin photoreceptor
Identifier: 26.1.2.2.1
Parent bin: External stimuli response > light > UV-A/blue light > phototropin-mediated photoperception
